Protein lipoylation via exogenous pathway in Companilactobacillus alimentarius DSM 20249

Class: Protein modification. Proteins placed by automatic annotation (unreviewed entries).

Sub-pathway: protein N(6)-(lipoyl)lysine from lipoate
Step 1 of 2: lipoate--protein ligase (EC 6.3.1.20). Genes: LA20249_02890 (A0A2K9HK87)
  L-lysyl-[lipoyl-carrier protein] + (R)-lipoate + ATP = N(6)-[(R)-lipoyl]-L-lysyl-[lipoyl-carrier protein] + AMP + diphosphate + H(+) [RHEA:49288]
